A KEGG organism pathway
Organism: Bifidobacterium breve ACS-071-V-Sch8b (Prokaryotes > Bacteria > Actinomycetota > Bifidobacterium)
Projected from a reference pathway through KEGG orthologs, so not all of it need apply to this organism.

## Genes
- secY (HMPREF9228_1675): preprotein translocase, SecY subunit [K03076]
- secE (HMPREF9228_1808): preprotein translocase, SecE subunit [K03073]
- secG (HMPREF9228_0866): preprotein translocase, SecG subunit [K03075]
- yajC (HMPREF9228_0842): preprotein translocase, YajC subunit [K03210]
- HMPREF9228_2019: membrane protein insertase, YidC/Oxa1 family [K03217]
- secA (HMPREF9228_0697): preprotein translocase, SecA subunit [K03070; EC 7.4.2.8]
- ffh (HMPREF9228_0396): signal recognition particle protein [K03106; EC 3.6.5.4]
- srpB (HMPREF9228_0188): Bacterial signal recognition particle RNA [K01983]
- ftsY (HMPREF9228_0255): signal recognition particle-docking protein FtsY [K03110]
- lepB (HMPREF9228_0425): signal peptidase I [K03100; EC 3.4.21.89]
- lspA (HMPREF9228_0566): signal peptidase II [K03101; EC 3.4.23.36]

The pathway described above: Protein export - Bifidobacterium breve ACS-071-V-Sch8b
KEGG pathway bbv03060
Class: Genetic Information Processing > Folding, sorting and degradation

The protein export is the active transport of proteins from the cytoplasm to the exterior of the cell, or to the periplasmic compartment in Gram-negative bacteria. The sec dependent pathway is the general protein export system that transports newly synthesized proteins into or across the cell membrane. The translocation channel is formed from a conserved trimeric membrane protein complex, called the Sec61/SecY complex. The twin-arginine translocation (Tat) pathway is another protein transport system that transports folded proteins in bacteria, archaea, and chloroplasts. Many Tat systems comprise three functionally different membrane proteins, TatA, TatB, and TatC, but TatA and TatE seem to have overlapping functions, with TatA having by far the more important role.
